Pathway: RNA degradation - Torulaspora globosa
KEGG pathway tgb03018
Organism: Torulaspora globosa (Eukaryotes > Fungi > Ascomycetes > Saccharomycetes)
The steps and any description are KEGG's general ones. This genome's genes are matched to them by orthology.
Class: Genetic Information Processing > Folding, sorting and degradation

Interactions and regulation (reference wiring, genes placed by orthology):
* HG536_0D03850 [PAN2] binds HG536_0G00150 [PAN3].
* HG536_0H03080 [PABPC] activates HG536_0G00150 [PAN3] by binding.
* HG536_0H03080 [PABPC] activates HG536_0A09530 [CNOT7_8].

Genes:
* HG536_0H04180: uncharacterized protein [K12584; EC 3.6.1.59]
* HG536_0D00290: uncharacterized protein [K07573]
* HG536_0E02950: uncharacterized protein [K03679]
* HG536_0E00330: uncharacterized protein [K03681]
* HG536_0B01570: uncharacterized protein [K12586]
* HG536_0G01910: uncharacterized protein [K12587]
* HG536_0A02540: uncharacterized protein [K12589]
* HG536_0E04940: uncharacterized protein [K11600]
* HG536_0G01620: uncharacterized protein [K12590]
* HG536_0E03490: uncharacterized protein [K03678]
* HG536_0F02510: uncharacterized protein [K12585; EC 3.1.13.-]
* HG536_0H04540: uncharacterized protein [K12591; EC 3.1.13.-]
* HG536_0E02660: uncharacterized protein [K12592]
* HG536_0A08980: uncharacterized protein [K12594]
* HG536_0E02220: uncharacterized protein [K12596]
* HG536_0C05310: uncharacterized protein [K12597]
* HG536_0F02130: uncharacterized protein [K12598; EC 5.6.2.6]
* HG536_0E01820: uncharacterized protein [K12599; EC 5.6.2.6]
* HG536_0F00290: uncharacterized protein [K12600]
* HG536_0D05560: uncharacterized protein [K12601]
* HG536_0F03890: uncharacterized protein [K12603; EC 3.1.13.4]
* HG536_0A09470: uncharacterized protein [K12604]
* HG536_0B05220: uncharacterized protein [K12605]
* HG536_0B02080: uncharacterized protein [K12580]
* HG536_0C04620: uncharacterized protein [K12580]
* HG536_0C04980: uncharacterized protein [K10643; EC 2.3.2.27]
* HG536_0A09530: uncharacterized protein [K12581]
* HG536_0E02090: uncharacterized protein [K12606]
* HG536_0B06590: uncharacterized protein [K12608]
* HG536_0B00840: uncharacterized protein [K12609]
* HG536_0H03080: uncharacterized protein [K13126]
* HG536_0D03850: uncharacterized protein [K12571; EC 3.1.13.4]
* HG536_0G00150: uncharacterized protein [K12572]
* HG536_0E00210: uncharacterized protein [K12612]
* HG536_0D03170: uncharacterized protein [K12613; EC 3.6.1.62]
* HG536_0B05130: uncharacterized protein [K12614; EC 5.6.2.7]
* HG536_0G03530: uncharacterized protein [K12615]
* HG536_0A09240: uncharacterized protein [K12617]
* HG536_0G03970: uncharacterized protein [K12618; EC 3.1.13.-]
* HG536_0H02800: uncharacterized protein [K12619; EC 3.1.13.-]
* HG536_0F01150: uncharacterized protein [K12620]
* HG536_0D02340: uncharacterized protein [K12621]
* HG536_0C05800: uncharacterized protein [K12622]
* HG536_0B04530: uncharacterized protein [K12623]
* HG536_0D02160: uncharacterized protein [K12624]
* HG536_0F02630: uncharacterized protein [K12625]
* HG536_0D02820: uncharacterized protein [K12626]
* HG536_0E05090: uncharacterized protein [K12627]
* HG536_0A00840: uncharacterized protein [K01689; EC 4.2.1.11]
* HG536_0A01070: uncharacterized protein [K00850; EC 2.7.1.11]
* HG536_0A08750: uncharacterized protein [K00850; EC 2.7.1.11]
* HG536_0B05810: uncharacterized protein [K04043]
* HG536_0E01360: uncharacterized protein [K04043]
* HG536_0C03160: uncharacterized protein [K04077; EC 5.6.1.7]
* HG536_0H04330: uncharacterized protein [K04077; EC 5.6.1.7]
